# beta-Alanine metabolism - Flagellimonas maritima
KEGG pathway spon00410
Organism: Flagellimonas maritima (Prokaryotes > Bacteria > Bacteroidota > Flagellimonas)
Genes are placed on KEGG's reference pathway by orthology. The organism may not use every step.
Class: Metabolism > Metabolism of other amino acids

## Reactions
  Propanoyl-CoA <=> Propenoyl-CoA. Propanoyl-CoA + Oxygen <=> Propenoyl-CoA + Hydrogen peroxide (R12356, EC 1.3.3.6). Catalysed by acyl-CoA oxidase: HME9304_02116.
  beta-Alanine <=> 3-Oxopropanoate. beta-Alanine + 2-Oxoglutarate <=> 3-Oxopropanoate + L-Glutamate (R00908, EC 2.6.1.19). Catalysed by 4-aminobutyrate aminotransferase: puuE (HME9304_02573).
  beta-Alanine => Pantothenate. ATP + (R)-Pantoate + beta-Alanine <=> AMP + Diphosphate + Pantothenate (R02473, EC 6.3.2.1). Catalysed by pantoate--beta-alanine ligase: panC (HME9304_01205).
  L-Aspartate => beta-Alanine. L-Aspartate <=> beta-Alanine + CO2 (R00489, EC 4.1.1.11). Catalysed by aspartate 1-decarboxylase: panD (HME9304_01206).
  3-Ureidopropionate <=> beta-Alanine. 3-Ureidopropionate + H2O <=> beta-Alanine + CO2 + Ammonia (R00905, EC 3.5.1.6). Catalysed by beta-ureidopropionase / N-carbamoyl-L-amino-acid hydrolase: HME9304_02575.
  3-Aminopropanal => beta-Alanine. 3-Aminopropanal + NAD+ + H2O <=> beta-Alanine + NADH + H+ (R00904, EC 1.2.1.3). Catalysed by aldehyde dehydrogenase (NAD+): feaB (HME9304_02574).
  4-Aminobutyraldehyde => 4-Aminobutanoate. 4-Aminobutyraldehyde + NAD+ + H2O <=> 4-Aminobutanoate + NADH + H+ (R02549, EC 1.2.1.3). Catalysed by aldehyde dehydrogenase (NAD+): feaB.
